Organism: Trifolium medium. Proteins placed by automatic annotation (unreviewed entries).

Sub-pathway: phosphatidylethanolamine from CDP-diacylglycerol
Step 1 of 2: CDP-diacylglycerol--serine O-phosphatidyltransferase (EC 2.7.8.8). Genes: A0A392QBD2
  a CDP-1,2-diacyl-sn-glycerol + L-serine = a 1,2-diacyl-sn-glycero-3-phospho-L-serine + CMP + H(+) [RHEA:16913]

Not placed at a step:
Other members. Genes: A2U01_0022756 (A0A392NRF5), A0A392NXG0, A0A392QBK6, A0A392TEP5

Pathway: phosphatidylethanolamine biosynthesis (phospholipid metabolism) in Trifolium medium.
